malate-oxaloacetate shuttle I

Organism: Zea mays Ms71
Source: MaizeGDB_E2P2_Ms71 E2P2 pathway table (computationally predicted pathway/genome database)

Reaction steps:
1. oxaloacetate [out] => oxaloacetate [in] (RXN-13407; location: mitochondrial lumen to cytosol)
   no enzyme is linked to this step in the database
   follows step 3
2. (S)-malate [in] => (S)-malate [out] (TRANS-RXN-224; location: mitochondrial lumen to cytosol)
   no enzyme is linked to this step in the database
   follows step 3
3. (S)-malate + NAD+ <=> oxaloacetate + NADH + H+ (EC 1.1.1.37; MALATE-DEH-RXN)
   enzyme: (S)-malate dehydrogenase (NAD(+), oxaloacetate-forming), encoded by Zm00035ab042520, Zm00035ab047240, Zm00035ab060540, Zm00035ab076690, Zm00035ab138660, Zm00035ab163430, Zm00035ab184930, Zm00035ab194230, Zm00035ab228980, Zm00035ab272130, Zm00035ab302450, Zm00035ab307900, Zm00035ab341470, Zm00035ab357350, Zm00035ab387700
   follows step 1

Genes (15): Zm00035ab042520, Zm00035ab047240, Zm00035ab060540, Zm00035ab076690, Zm00035ab138660, Zm00035ab163430, Zm00035ab184930, Zm00035ab194230, Zm00035ab228980, Zm00035ab272130, Zm00035ab302450, Zm00035ab307900, Zm00035ab341470, Zm00035ab357350, Zm00035ab387700

Identifier: PWY-7047
Pathway class: Malate-oxaloacetate Shuttle
Evidence in the reference record: experimental
References: PMID 14671011

Summary (from the reference record of this pathway):
Several shuttles exit in cells to transfer and balance reducing equivalents, NAD(P)/NAD(P)H, between different subcellular locations where the reducing equivalents are necessary for different metabolism to continue. Such shuttles include the G3P suttle, the malate/aspartate shuttle, and the malate/oxaloacetate shuttle (depicted here). This pathway transports reducing equivalent (NAD/NADH) between the cytosol and the mitochondrion, and involves a cytosolic malate dehydrogenase (MDH) [PMID 15388227], an oxaloacetate/malate antiporter in the mitochondrial membrane [PMID 14671011], and a mitochondrial MDH [PMID 11773530]. In the cytosol, oxaloacetate is reduced to malate by electrons from NADH. Malate is then transported into the mitochondrial matrix via an oxaloacetate/malate antiporter. Inside the mitochondrion, malate is oxidized by NAD+ back to oxaloacetate forming NADH. Oxaloacetate is transported back to the cytosol by the oxaloacetate/malate antiporter. In this way, NADH is transferred from cytosol into mitochondria. The existing of such a shuttle has been reported in wheat and potato [PMID 14671011]. It was shown that in the wheat or potato mitochondria, at low physiological NADH concentrations, the malate/oxaloacetate shuttle operated at a high efficiency, with a rate limited by the oxaloacetate/malate antiporter, whereas the presence of either malate/aspartate or G3P shuttle was not observed.
